Organism: Nitrogeniibacter mangrovi. Proteins placed by automatic annotation (unreviewed entries).

Sub-pathway: pyridoxine 5'-phosphate from D-erythrose 4-phosphate
Step 3 of 5: phosphoserine transaminase (EC 2.6.1.52). Genes: serC (G3580_06830, A0A6C1B184), serC (G3580_07750, A0A6C1B3X3)
  4-(phosphooxy)-L-threonine + 2-oxoglutarate = (R)-3-hydroxy-2-oxo-4-phosphooxybutanoate + L-glutamate [RHEA:16573]
  O-phospho-L-serine + 2-oxoglutarate = 3-phosphooxypyruvate + L-glutamate [RHEA:14329]
Step 4 of 5: 4-hydroxythreonine-4-phosphate dehydrogenase (EC 1.1.1.262). Genes: pdxA (G3580_05545, A0A6C1B9P6)
  4-(phosphooxy)-L-threonine + NAD(+) = 3-amino-2-oxopropyl phosphate + CO2 + NADH [RHEA:32275]
Step 5 of 5: pyridoxine 5'-phosphate synthase (EC 2.6.99.2). Genes: pdxJ (G3580_09030, A0A6C1B4I3)
  3-amino-2-oxopropyl phosphate + 1-deoxy-D-xylulose 5-phosphate = pyridoxine 5'-phosphate + phosphate + 2 H2O + H(+) [RHEA:15265]

Pathway: pyridoxine 5'-phosphate biosynthesis (cofactor biosynthesis) in Nitrogeniibacter mangrovi.
